Path2Models BMID000000140464: Lipoic acid metabolism
Organism: Plasmodium knowlesi (strain H)
6 reactions and 4 genes.
The model assigns no subsystems; reactions are grouped by the KEGG pathway of their KEGG reaction, so a group may be only a fragment of its pathway. Arrows are two-way because the pipeline did not curate directions.

reaction | equation | compartment | EC | gene rule | PMID
MNXR60509_i: R07771 | AMP + a [lipoyl-carrier protein] N6-lipoyl-L-lysine <-> lipoyl-AMP(1-) + apoprotein | intracellular | 2.7.7.63 | PKNH_0721600 or PKNH_1415200 | -
MNXR8719_i: ATP:lipoate adenylyltransferase | H(+) + lipoate + ATP <-> diphosphate(3-) + lipoyl-AMP(1-) | intracellular | 2.7.7.63 | PKNH_0721600 or PKNH_1415200 | -
MNXR60508_i: lipoyl-[acp]:protein N6-lipoyltransferase | holo-[acyl-carrier protein] + a [lipoyl-carrier protein] N6-lipoyl-L-lysine <-> Lipoyl-[acp] + apoprotein | intracellular | 2.3.1.181 | PKNH_1317600 | -
MNXR60507_i: octanoyl-[acp]:sulfur sulfurtransferase | 2 5'-deoxyadenosine + 2 L-methionine zwitterion + Lipoyl-[acp] <-> 2 S-adenosyl-L-methionine + 2 a sulfur acceptor + octanoyl-[acyl-carrier protein] | intracellular | 2.8.1.8 | PKNH_1256700 | -
MNXR60506_i: protein N6-(octanoyl)lysine:sulfur sulfurtransferase | 2 5'-deoxyadenosine + 2 L-methionine zwitterion + a [lipoyl-carrier protein] N6-lipoyl-L-lysine <-> 2 S-adenosyl-L-methionine + Protein N6-(octanoyl)lysine + 2 a sulfur acceptor | intracellular | 2.8.1.8 | PKNH_1256700 | -
MNXR48828_i: octanoyl-[acp]:protein N6-octanoyltransferase | apoprotein + octanoyl-[acyl-carrier protein] <-> Protein N6-(octanoyl)lysine + holo-[acyl-carrier protein] | intracellular | 2.3.1.181 | PKNH_1317600 | -